DUMP biosynthesis in Mycolicibacterium flavescens

Class: Pyrimidine metabolism. Proteins placed by automatic annotation (unreviewed entries).

Sub-pathway: dUMP from dCTP
Step 1 of 1: dCTP deaminase (dUMP-forming) (EC 3.5.4.30). Genes: dcd (BHQ18_05535, A0A1E3RNT3)
  dCTP + 2 H2O = dUMP + NH4(+) + diphosphate [RHEA:19205]

Sub-pathway: dUMP from dCTP (dUTP route)
Step 2 of 2: dUTP diphosphatase (EC 3.6.1.23). Genes: dut (BHQ18_24495, A0A1E3RD06)
  dUTP + H2O = dUMP + diphosphate + H(+) [RHEA:10248]
